Pathway: Valine, leucine and isoleucine degradation - Spiroplasma floricola
KEGG pathway sfz00280
Organism: Spiroplasma floricola (Prokaryotes > Bacteria > Mycoplasmatota > Spiroplasma)
The steps and any description are KEGG's general ones. This genome's genes are matched to them by orthology.
Class: Metabolism > Amino acid metabolism

Reactions:
  Enzyme N6-(dihydrolipoyl)lysine => Enzyme N6-(lipoyl)lysine. Enzyme N6-(dihydrolipoyl)lysine + NAD+ <=> Enzyme N6-(lipoyl)lysine + NADH + H+ (R07618, EC 1.8.1.4). Catalysed by dihydrolipoyl dehydrogenase: pdhD (SFLOR_v1c10610).
